# Methane metabolism - Pseudoalteromonas arctica
KEGG pathway part00680
Organism: Pseudoalteromonas arctica (Prokaryotes > Bacteria > other Gammaproteobacteria > Pseudoalteromonas)
Genes are placed on KEGG's reference pathway by orthology. The organism may not use every step.
Class: Metabolism > Energy metabolism

Methane is metabolized principally by methanotrophs and methanogens in the global carbon cycle. Methanotrophs consume methane as the only source of carbon, while methanogens produce methane as a metabolic byproduct. Methylotrophs, which are microorganisms that can obtain energy for growth by oxidizing one-carbon compounds, such as methanol and methane, are situated between methanotrophs and methanogens. Methanogens can obtain energy for growth by converting a limited number of substrates to methane under anaerobic conditions. Three types of methanogenic pathways are known: CO2 to methane, methanol to methane, and acetate to methane. Methanogens use 2-mercaptoethanesulfonate (CoM; coenzyme M) as the terminal methyl carrier in methanogenesis and have four enzymes for CoM biosynthesis. Coenzyme B-Coenzyme M heterodisulfide reductase (Hdr), requiring for the final reaction steps of methanogenic pathway, is divided into two types: cytoplasmic HdrABC in most methanogens and membrane-bound HdrED in Methanosarcina species. In methanotrophs and methyltrophs methane is oxidized to form formaldehyde, which is at the diverging point for further oxidation to CO2 for energy source and assimilation for biosynthesis. There are three pathways that convert formaldehyde to C2 or C3 compounds: serine pathway, ribulose monophosphate pathway, and xylulose monophosphate pathway. The first two pathways are found in prokaryotes and the third is found in yeast. As a special case of methylotrophs, various amines can be used as carbon sources in trimethylamine metabolism.

Serine biosynthesis, glycerate-3P => serine (module M00020, complete in this genome)
(1) 3-Phospho-D-glycerate => 3-Phosphonooxypyruvate. 3-Phospho-D-glycerate + NAD+ <=> 3-Phosphonooxypyruvate + NADH + H+ (R01513, EC 1.1.1.95). Catalysed by D-3-phosphoglycerate dehydrogenase / 2-oxoglutarate reductase: serA (PARC_a3085).
(2) 3-Phosphonooxypyruvate => O-Phospho-L-serine. O-Phospho-L-serine + 2-Oxoglutarate <=> 3-Phosphonooxypyruvate + L-Glutamate (R04173, EC 2.6.1.52). Catalysed by phosphoserine aminotransferase: serC (PARC_a2137).
(3) O-Phospho-L-serine => L-Serine. O-Phospho-L-serine + H2O <=> L-Serine + Orthophosphate (R00582, EC 3.1.3.3). Catalysed by phosphoserine phosphatase: serB (PARC_a0930).

Formaldehyde assimilation, serine pathway (module M00346, partly present)
(1) Glycine => L-Serine. 5,10-Methylenetetrahydrofolate + Glycine + H2O <=> Tetrahydrofolate + L-Serine (R00945, EC 2.1.2.1). Catalysed by glycine hydroxymethyltransferase: glyA (PARC_a3156).
(2) L-Serine => Hydroxypyruvate. Reaction R00588. No gene is listed for this step.
(3) Hydroxypyruvate => D-Glycerate. D-Glycerate + NAD+ <=> Hydroxypyruvate + NADH + H+ (R01388, EC 1.1.1.29). Catalysed by glycerate dehydrogenase: hprA (PARC_a3428).
(4) D-Glycerate => 2-Phospho-D-glycerate. D-Glycerate + ATP <=> 2-Phospho-D-glycerate + ADP (R08572, EC 2.7.1.165). Catalysed by glycerate 2-kinase: ttuD (PARC_a3472).
(5) 2-Phospho-D-glycerate <=> Phosphoenolpyruvate. 2-Phospho-D-glycerate <=> Phosphoenolpyruvate + H2O (R00658, EC 4.2.1.11). Catalysed by enolase 1/2/3: eno (PARC_a1010).
(6) Phosphoenolpyruvate => Oxaloacetate. Orthophosphate + Oxaloacetate <=> H2O + Phosphoenolpyruvate + CO2 (R00345, EC 4.1.1.31). Catalysed by phosphoenolpyruvate carboxylase: ppc (PARC_b0482).
(7) Oxaloacetate => (S)-Malate. (S)-Malate + NAD+ <=> Oxaloacetate + NADH + H+ (R00342, EC 1.1.1.37). Catalysed by malate dehydrogenase: mdh (PARC_a3493).
(8) (S)-Malate => L-Malyl-CoA. Reaction R01256. No gene is listed for this step.
(9) L-Malyl-CoA => Glyoxylate. Reaction R00473. No gene is listed for this step.
(10) Glyoxylate => Glycine. Reaction R00588. No gene is listed for this step.

Formaldehyde assimilation, xylulose monophosphate pathway (module M00344, partly present)
(1) Formaldehyde => Glycerone. Reaction R01440. No gene is listed for this step.
(2) Glycerone => Glycerone phosphate. Reaction R01011. No gene is listed for this step.
(3) Glycerone phosphate <=> D-Fructose 1,6-bisphosphate. D-Fructose 1,6-bisphosphate <=> Glycerone phosphate + D-Glyceraldehyde 3-phosphate (R01068, EC 4.1.2.13). Catalysed by fructose-bisphosphate aldolase, class II: fbaA (PARC_a3181), fbaA (PARC_a2604).
(4) D-Fructose 1,6-bisphosphate => D-Fructose 6-phosphate. D-Fructose 1,6-bisphosphate + H2O <=> D-Fructose 6-phosphate + Orthophosphate (R00762, EC 3.1.3.11). Catalysed by fructose-1,6-bisphosphatase I: fbp (PARC_a3440), fbp (PARC_a2603).

Further reactions
* Acetate <=> Acetyl phosphate. ATP + Acetate <=> ADP + Acetyl phosphate (R00315, EC 2.7.2.1). Catalysed by acetate kinase: ackA (PARC_a2322).
* Acetyl phosphate <=> Acetyl-CoA. Acetyl-CoA + Orthophosphate <=> CoA + Acetyl phosphate (R00230, EC 2.3.1.8). Catalysed by phosphate acetyltransferase: pta (PARC_a2323).
* Acetate <=> Acetyl-CoA. ATP + Acetate + CoA <=> AMP + Diphosphate + Acetyl-CoA (R00235, EC 6.2.1.1). Catalysed by acetyl-CoA synthetase: acs (PARC_a3042).
* (2R)-3-Sulfolactate => 3-Sulfopyruvate. (2R)-3-Sulfolactate + NAD+ <=> 3-Sulfopyruvate + NADH + H+ (R07136, EC 1.1.1.37). Catalysed by malate dehydrogenase: mdh.
* L-Serine => 5,10-Methylenetetrahydromethanopterin. L-Serine + 5,6,7,8-Tetrahydromethanopterin <=> 5,10-Methylenetetrahydromethanopterin + Glycine + H2O (R09099, EC 2.1.2.1). Catalysed by glycine hydroxymethyltransferase: glyA.
* 2-Phospho-D-glycerate <=> 3-Phospho-D-glycerate (R01518, EC 5.4.2.12). Catalysed by 2,3-bisphosphoglycerate-independent phosphoglycerate mutase: gpmI (PARC_a3532).
* Pyruvate => Phosphoenolpyruvate. ATP + Pyruvate + H2O <=> AMP + Phosphoenolpyruvate + Orthophosphate (R00199, EC 2.7.9.2). Catalysed by pyruvate, water dikinase: pps (PARC_b0822).
* S-(Hydroxymethyl)glutathione => S-Formylglutathione. S-(Hydroxymethyl)glutathione + NAD+ <=> S-Formylglutathione + NADH + H+ (R06983, EC 1.1.1.284). Catalysed by S-(hydroxymethyl)glutathione dehydrogenase / alcohol dehydrogenase: frmA (PARC_a2244).
* S-Formylglutathione => Formate. S-Formylglutathione + H2O <=> Formate + Glutathione (R00527, EC 3.1.2.12). Catalysed by S-formylglutathione hydrolase: frmB (PARC_a2245).

Modules complete in this genome
* Serine biosynthesis, glycerate-3P => serine (M00020)
